Alanine and Aspartate Metabolism in Sporolactobacillus nakayamae ATCC 700379
Subsystem of EMBL GEMs Sporolactobacillus nakayamae ATCC 700379, a genome-scale metabolic model of Sporolactobacillus nakayamae ATCC 700379. It holds 7 reactions and 12 genes.
The model file names no subsystems; reactions are grouped by the subsystem or pathway that their identifiers have in BiGG, VMH, KEGG or MetaCyc, so a group may be only a fragment of its pathway.

1. Alanine racemase, EC 5.1.1.1
   L-Alanine <=> D-Alanine  (cytosol)
   Genes: WP_093674773.1

2. L-alanine transaminase, EC 2.6.1.2
   2-Oxoglutarate + L-Alanine <=> L-Glutamate + Pyruvate  (cytosol)
   Genes: WP_093669101.1 or WP_093673180.1

3. Aspartate transaminase, EC 2.6.1.1
   2-Oxoglutarate + L-Aspartate <=> L-Glutamate + Oxaloacetate  (cytosol)
   Genes: WP_093669157.1 or WP_093670330.1 or WP_093673144.1 or WP_093674262.1

4. L-asparaginase, EC 3.5.1.38
   L-Asparagine + H2O => L-Aspartate + Ammonium  (cytosol)
   Genes: WP_093672159.1

5. Asparagine synthase (glutamine-hydrolysing), EC 6.3.5.4
   L-Aspartate + ATP + L-Glutamine + H2O => AMP + L-Asparagine + L-Glutamate + H+ + Diphosphate  (cytosol)
   Genes: WP_093673308.1 or WP_093674809.1

6. L-aspartate oxidase, EC 1.4.3.2
   L-Aspartate + H2O + O2 => Hydrogen peroxide + Ammonium + Oxaloacetate  (cytosol)
   Genes: WP_093674043.1

7. L-aspartase, EC 4.3.1.1
   L-Aspartate => Fumarate + Ammonium  (cytosol)
   Genes: WP_093673980.1